Atrazine degradation in Bradyrhizobium uaiense

Class: Xenobiotic degradation. Proteins placed by automatic annotation (unreviewed entries).

Sub-pathway: biuret from cyanurate
Step 1 of 1: cyanuric acid amidohydrolase (EC 3.5.2.15). Genes: FNJ47_27575 (A0A6P1BMT5)
  cyanurate + H2O = 1-carboxybiuret + H(+) [RHEA:70363]
